Pathway: Quorum sensing - Kribbella soli
KEGG pathway ksl02024
Organism: Kribbella soli (Prokaryotes > Bacteria > Actinomycetota > Kribbella)
Projected from a reference pathway through KEGG orthologs, so not all of it need apply to this organism.
Class: Cellular Processes > Cellular community - prokaryotes

Quorum sensing (QS) is a regulatory system that allows bacteria to share information about cell density and adjust gene expression accordingly. All QS bacteria produce and release chemical signal molecules called autoinducers (AIs) that increase in concentration as a function of cell density. The most commonly studied AIs belong to one of the following three categories: acylated homoserine lactones, also referred to as AI-1, used by Gram-negative bacteria; peptide signals, used by Gram-positive bacteria; and AI-2, used by both Gram-negative and Gram-positive bacteria. QS can be divided into at least 4 steps: production of AIs by the bacterial cell; release of AIs, either actively or passively, into the surrounding environment; recognition of AIs by specific receptors; and leading to changes in gene regulation once they exceed a threshold concentration. The processes controlled by QS include virulence, competence, conjugation, antibiotic production, motility, sporulation, and biofilm formation.

[Genes]
* OG809_22720: phospholipase [K01114; EC 3.1.4.3]
* OG809_25980: phospholipase C, phosphocholine-specific [K01114; EC 3.1.4.3]
* OG809_28040: hypothetical protein [K01114; EC 3.1.4.3]
* OG809_29685: hypothetical protein [K01114; EC 3.1.4.3]
* OG809_22815: glutamate decarboxylase [K01580; EC 4.1.1.15]
* OG809_25975: 3-deoxy-7-phosphoheptulonate synthase [K01626; EC 2.5.1.54]
* OG809_07650: AMP-binding protein [K01897; EC 6.2.1.3]
* OG809_22875: long-chain fatty acid--CoA ligase [K01897; EC 6.2.1.3]
* OG809_24550: long-chain fatty acid--CoA ligase [K01897; EC 6.2.1.3]
* OG809_27070: AMP-dependent synthetase/ligase [K01897; EC 6.2.1.3]
* OG809_28485: ABC transporter ATP-binding protein [K01995]
* OG809_28490: ABC transporter ATP-binding protein [K01996]
* OG809_28475: branched-chain amino acid ABC transporter permease [K01997]
* OG809_28480: branched-chain amino acid ABC transporter permease [K01998]
* OG809_28470: branched-chain amino acid ABC transporter substrate-binding protein [K01999]
* OG809_01125: ABC transporter ATP-binding protein [K02031]
* OG809_03850: ATP-binding cassette domain-containing protein [K02031]
* OG809_21280: ABC transporter ATP-binding protein [K02031]
* OG809_24600: ABC transporter ATP-binding protein [K02031]
* OG809_24605: ABC transporter permease [K02031]
* OG809_24850: ABC transporter ATP-binding protein [K02031]
* OG809_26040: ABC transporter ATP-binding protein [K02031]
* OG809_26290: ABC transporter ATP-binding protein [K02031]
* OG809_29075: ABC transporter ATP-binding protein [K02031]
* OG809_32875: ABC transporter ATP-binding protein [K02031]
* OG809_33410: ABC transporter ATP-binding protein [K02031]
* OG809_35885: ABC transporter ATP-binding protein [K02031]
* OG809_36385: dipeptide/oligopeptide/nickel ABC transporter permease/ATP-binding protein [K02031]
* OG809_36750: ABC transporter ATP-binding protein [K02031]
* OG809_37505: dipeptide ABC transporter ATP-binding protein [K02031]
* OG809_38000: ABC transporter ATP-binding protein [K02031]
* OG809_39005: ABC transporter ATP-binding protein [K02031]
* OG809_40545: dipeptide/oligopeptide/nickel ABC transporter permease/ATP-binding protein [K02031]
* OG809_41345: ABC transporter ATP-binding protein [K02031]
* OG809_01110: ABC transporter ATP-binding protein [K02032]
* OG809_21275: ATP-binding cassette domain-containing protein [K02032]
* OG809_24855: ABC transporter ATP-binding protein [K02032]
* OG809_26295: dipeptide ABC transporter ATP-binding protein [K02032]
* OG809_29080: ABC transporter ATP-binding protein [K02032]
* OG809_32880: ATP-binding cassette domain-containing protein [K02032]
* OG809_33405: dipeptide ABC transporter ATP-binding protein [K02032]
* OG809_35890: ABC transporter ATP-binding protein [K02032]
* OG809_36380: ABC transporter ATP-binding protein [K02032]
* OG809_36745: ABC transporter ATP-binding protein [K02032]
* OG809_37995: ABC transporter ATP-binding protein [K02032]
* OG809_40550: ABC transporter ATP-binding protein [K02032]
* OG809_41340: ABC transporter ATP-binding protein [K02032]
* OG809_01115: ABC transporter permease [K02033]
* OG809_03860: ABC transporter permease [K02033]
* OG809_11695: ABC transporter permease [K02033]
* OG809_17805: ABC transporter permease [K02033]
* OG809_21265: ABC transporter permease [K02033]
* OG809_24610: ABC transporter permease [K02033]
* OG809_24840: ABC transporter permease [K02033]
* OG809_26035: ABC transporter permease [K02033]
* OG809_26285: ABC transporter permease [K02033]
* OG809_29070: ABC transporter permease [K02033]
* OG809_32865: ABC transporter permease [K02033]
* OG809_33415: ABC transporter permease [K02033]
* OG809_35875: ABC transporter permease [K02033]
* OG809_36390: ABC transporter permease [K02033]
* OG809_36760: ABC transporter permease [K02033]
* OG809_37515: ABC transporter permease [K02033]
* OG809_38010: ABC transporter permease [K02033]
* OG809_39015: ABC transporter permease [K02033]
* OG809_40540: ABC transporter permease [K02033]
* OG809_41355: ABC transporter permease [K02033]
* OG809_01120: ABC transporter permease [K02034]
* OG809_03855: ABC transporter permease subunit [K02034]
* OG809_11690: ABC transporter permease [K02034]
* OG809_21270: ABC transporter permease [K02034]
* OG809_24845: ABC transporter permease [K02034]
* OG809_26030: ABC transporter permease [K02034]
* OG809_26275: ABC transporter permease [K02034]
* OG809_29065: ABC transporter permease [K02034]
* OG809_32870: ABC transporter permease [K02034]
* OG809_33425: ABC transporter permease [K02034]
* OG809_35880: ABC transporter permease [K02034]
* OG809_36755: ABC transporter permease [K02034]
* OG809_37510: ABC transporter permease [K02034]
* OG809_38005: ABC transporter permease [K02034]
* OG809_39010: ABC transporter permease [K02034]
* OG809_41350: ABC transporter permease [K02034]
* OG809_01105: ABC transporter substrate-binding protein [K02035]
* OG809_03865: ABC transporter substrate-binding protein [K02035]
* OG809_11685: ABC transporter substrate-binding protein [K02035]
* OG809_21285: ABC transporter substrate-binding protein [K02035]
* OG809_24615: ABC transporter substrate-binding protein [K02035]
* OG809_24865: ABC transporter substrate-binding protein [K02035]
* OG809_26025: ABC transporter substrate-binding protein [K02035]
* OG809_26280: ABC transporter substrate-binding protein [K02035]
* OG809_29085: ABC transporter substrate-binding protein [K02035]
* OG809_32860: ABC transporter substrate-binding protein [K02035]
* OG809_33420: ABC transporter substrate-binding protein [K02035]
* OG809_33430: ABC transporter substrate-binding protein [K02035]
* OG809_35870: ABC transporter substrate-binding protein [K02035]
* OG809_36375: ABC transporter substrate-binding protein [K02035]
* OG809_36765: ABC transporter substrate-binding protein [K02035]
* OG809_37520: ABC transporter substrate-binding protein [K02035]
* OG809_38015: ABC transporter substrate-binding protein [K02035]
* OG809_39020: ABC transporter substrate-binding protein [K02035]
* OG809_40535: ABC transporter substrate-binding protein [K02035]
* OG809_41360: ABC transporter substrate-binding protein [K02035]
* OG809_00700: ABC transporter ATP-binding protein [K02052]
* OG809_20910: ABC transporter ATP-binding protein [K02052]
* OG809_00705: ABC transporter permease subunit [K02053]
* OG809_20925: ABC transporter permease [K02053]
* OG809_20920: ABC transporter permease [K02054]
* OG809_00715: extracellular solute-binding protein [K02055]
* OG809_20915: ABC transporter substrate-binding protein [K02055]
* secE (OG809_06490): preprotein translocase subunit SecE [K03073]
* secG (OG809_33060): preprotein translocase subunit SecG [K03075]
* secY (OG809_06180): preprotein translocase subunit SecY [K03076]
* ffh (OG809_39750): signal recognition particle subunit SRP54 [K03106; EC 3.6.5.4]
* ftsY (OG809_39830): fused signal recognition particle receptor [K03110]
* yajC (OG809_37625): preprotein translocase subunit YajC [K03210]
* OG809_37035: DMT family transporter [K09936]
* OG809_11675: ABC transporter ATP-binding protein [K10823]
* OG809_15335: ABC transporter ATP-binding protein [K10823]
* OG809_27800: dipeptide ABC transporter ATP-binding protein [K10823]
* ribD (OG809_00365): diaminohydroxyphosphoribosylaminopyrimidine deaminase / 5-amino-6-(5-phosphoribosylamino)uracil reductase [K11752; EC 3.5.4.26, 1.1.1.193]
* secD (OG809_39260): SecD/SecF fusion protein [K12257]
* OG809_15315: peptide ABC transporter substrate-binding protein [K15580]
* OG809_27780: ABC transporter substrate-binding protein [K15580]
* OG809_15320: ABC transporter permease [K15581]
* OG809_27785: ABC transporter permease [K15581]
* OG809_15325: ABC transporter permease [K15582]
* OG809_27790: ABC transporter permease [K15582]
* OG809_11680: ABC transporter ATP-binding protein [K15583]
* OG809_15330: ABC transporter ATP-binding protein [K15583]
* OG809_27795: ABC transporter ATP-binding protein [K15583]
* OG809_27775: ABC transporter ATP-binding protein/permease [K20485]
